Zymoseptoria_brevis_gca_000966595.ASM96659v1-M-810.5470989025437 (icakin/zt-temperature-prothioconazole): Alanine, aspartate and glutamate metabolism
Organism: Zymoseptoria brevis
16 reactions and 15 genes.
The model file names no subsystems; reactions are grouped by the subsystem or pathway that their identifiers have in BiGG, VMH, KEGG or MetaCyc, so a group may be only a fragment of its pathway.

1. L-Alanine:glyoxylate aminotransferase (2.6.1.44)
   L-alanine zwitterion + glyoxylate → glycine zwitterion + pyruvate  (cytosol)
   Genes: KJX99849

2. succinate-semialdehyde:NADP+ oxidoreductase (1.2.1.16|1.2.1.79)
   H2O + NADP(3-) + succinicate semialdehyde(1-) → 2 H+ + NADPH(4-) + succinate(2-)  (mitochondrion)
   Genes: KJX98652

3. (1.4.1.13|1.4.7.1|3.5.1.2|3.5.1.38|4.3.3.6|6.3.4.2|6.3.5.2|6.3.5.4|6.3.5.5), EC 1.4.1.14, 4.3.2.10, 6.3.5.13
   L-glutamine zwitterion + H2O → L-glutamate + ammonium  (cytosol)
   Genes: KJX98554

4. L-glutamate:NAD+ oxidoreductase (deaminating) (1.4.1.2|1.4.1.3)
   L-glutamate + H2O + NAD(1-) → 2-oxoglutarate + H+ + NADH(2-) + ammonium  (cytosol)
   Genes: KJY00845

5. L-glutamate:NAD+ oxidoreductase (transaminating) (1.4.1.14)
   2-oxoglutarate + L-glutamine zwitterion + H+ + NADH(2-) → 2 L-glutamate + NAD(1-)  (cytosol)
   Genes: KJX97273

6. L-Aspartate:2-oxoglutarate aminotransferase (2.6.1.1)
   L-glutamate + oxaloacetate(2-) ⇌ 2-oxoglutarate + L-aspartate  (cytosol)
   Genes: KJY01211 or KJY00823

7. L-glutamate:NADP+ oxidoreductase (deaminating) (1.4.1.3|1.4.1.4|1.4.1.13)
   2-oxoglutarate + H+ + NADPH(4-) + ammonium → L-glutamate + H2O + NADP(3-)  (cytosol)
   Genes: KJX92979

8. L-glutamate 1-carboxy-lyase (4-aminobutanoate-forming) (4.1.1.15)
   L-glutamate → 4-aminobutanoate + CO2  (cytosol)
   Genes: KJX97116

9. L-Glutamate:ammonia ligase (ADP-forming) (6.3.1.2)
   ATP(4-) + L-glutamate + ammonium → ADP(3-) + L-glutamine zwitterion + H+ + phosphate  (cytosol)
   Genes: KJX97244

10. L-glutamine:D-fructose-6-phosphate isomerase (deaminating) (2.6.1.16)
   beta-D-fructofuranose 6-phosphate(2-) + L-glutamine zwitterion → alpha-D-glucosamine 6-phosphate + L-glutamate  (cytosol)
   Genes: KJY02072

11. L-aspartate:L-glutamine amido-ligase (AMP-forming) (6.3.5.4)
   L-aspartate + ATP(4-) + L-glutamine zwitterion + H2O → AMP(2-) + L-asparagine zwitterion + L-glutamate + H+ + diphosphate(3-)  (cytosol)
   Genes: KJX98554

12. L-asparagine amidohydrolase (3.5.1.1|3.5.1.38|3.5.5.4)
   L-asparagine zwitterion + H2O → L-aspartate + ammonium  (cytosol)
   Genes: KJY01805

13. L-Citrulline:L-aspartate ligase (AMP-forming) (6.3.4.5)
   L-aspartate + ATP(4-) + L-citrulline zwitterion → AMP(2-) + (N(omega)-L-arginino)succinate(1-) + H+ + diphosphate(3-)  (cytosol)
   Genes: KJY01670

14. 2-(Nomega-L-arginino)succinate arginine-lyase (fumarate-forming) (4.3.2.1)
   (N(omega)-L-arginino)succinate(1-) ⇌ L-argininium + fumarate(2-)  (cytosol)
   Genes: KJX92185

15. L-Aspartate:2-oxoglutarate aminotransferase (2.6.1.1)
   L-glutamate + oxaloacetate(2-) ⇌ 2-oxoglutarate + L-aspartate  (mitochondrion)
   Genes: KJY01211 or KJY00823

16. 4-aminobutanoate:2-oxoglutarate aminotransferase (2.6.1.19)
   4-aminobutanoate + 2-oxoglutarate + H+ → L-glutamate + succinicate semialdehyde(1-)  (mitochondrion)
   Genes: KJX93094